Lipopolysaccharide biosynthesis - Mariniflexile rhizosphaerae
KEGG pathway marf00540
Organism: Mariniflexile rhizosphaerae (Prokaryotes > Bacteria > Bacteroidota > Mariniflexile)
Derived from the reference map by orthology, which does not show that the pathway is active here.
Class: Metabolism > Glycan biosynthesis and metabolism

Lipopolysaccharide (LPS) is the major component of the outer membrane of Gram-negative bacteria consisting of three domains: a hydrophobic anchor called lipid A, a non-repeating core oligosaccharide (OS) and a repetitive glycan polymer called O-antigen or O-polysaccharide (O-PS). The enzymes for the biosynthesis of lipid A are well conserved among Gram-negative bacterial species. The core OS connecting lipid A with O-antigen is divided into inner and outer parts. Five core types, K-12 and R1-R4, are identified in Escherichia coli, with the common inner part composed of Kdo (ketodeoxyoctulosonic acid) and Hep (heptose) residues and the outer part made of various sugar residues. O-antigen is the most variable part used for serotyping of pathogenic Escherichia coli, where about 170 types are known. All three domains are involved in toxicity, pathogenicity, antimicrobial resistance and other activities.

KDO2-lipid A biosynthesis, Raetz pathway, LpxL-LpxM type (module M00060, partly present)
1) UDP-N-acetyl-alpha-D-glucosamine => UDP-3-O-(3-hydroxytetradecanoyl)-N-acetylglucosamine. (3R)-3-Hydroxytetradecanoyl-[acyl-carrier protein] + UDP-N-acetyl-alpha-D-glucosamine <=> Acyl-carrier protein + UDP-3-O-(3-hydroxytetradecanoyl)-N-acetylglucosamine (R04567, EC 2.3.1.129). Catalysed by UDP-N-acetylglucosamine acyltransferase: CJ739_3461.
2) UDP-3-O-(3-hydroxytetradecanoyl)-N-acetylglucosamine => UDP-3-O-(3-hydroxytetradecanoyl)-D-glucosamine. UDP-3-O-(3-hydroxytetradecanoyl)-N-acetylglucosamine + H2O <=> UDP-3-O-(3-hydroxytetradecanoyl)-D-glucosamine + Acetate (R04587, EC 3.5.1.108). Catalysed by UDP-3-O-[3-hydroxymyristoyl] N-acetylglucosamine deacetylase / 3-hydroxyacyl-[acyl-carrier-protein] dehydratase: CJ739_3462.
3) UDP-3-O-(3-hydroxytetradecanoyl)-D-glucosamine => UDP-2,3-bis(3-hydroxytetradecanoyl)glucosamine. UDP-3-O-(3-hydroxytetradecanoyl)-D-glucosamine + (3R)-3-Hydroxytetradecanoyl-[acyl-carrier protein] <=> UDP-2,3-bis(3-hydroxytetradecanoyl)glucosamine + Acyl-carrier protein (R04550, EC 2.3.1.191). Catalysed by UDP-3-O-[3-hydroxymyristoyl] glucosamine N-acyltransferase: CJ739_2594, CJ739_3459, CJ739_3463.
4) UDP-2,3-bis(3-hydroxytetradecanoyl)glucosamine => Lipid X. UDP-2,3-bis(3-hydroxytetradecanoyl)glucosamine + H2O <=> UMP + Lipid X (R04549, EC 3.6.1.54). Catalysed by UDP-2,3-diacylglucosamine hydrolase: CJ739_1633.
5) UDP-2,3-bis(3-hydroxytetradecanoyl)glucosamine + Lipid X => Lipid A disaccharide. UDP-2,3-bis(3-hydroxytetradecanoyl)glucosamine + Lipid X <=> UDP + Lipid A disaccharide (R04606, EC 2.4.1.182). Catalysed by lipid-A-disaccharide synthase: CJ739_2292.
6) Lipid A disaccharide => 2,3,2'3'-Tetrakis(3-hydroxytetradecanoyl)-D-glucosaminyl-1,6-beta-D-glucosamine 1,4'-bisphosphate. ATP + Lipid A disaccharide <=> ADP + 2,3,2'3'-Tetrakis(3-hydroxytetradecanoyl)-D-glucosaminyl-1,6-beta-D-glucosamine 1,4'-bisphosphate (R04657, EC 2.7.1.130). Catalysed by tetraacyldisaccharide 4'-kinase: CJ739_776.
7) 2,3,2'3'-Tetrakis(3-hydroxytetradecanoyl)-D-glucosaminyl-1,6-beta-D-glucosamine 1,4'-bisphosphate => 3-Deoxy-D-manno-octulosonyl-lipid IV(A). 2,3,2'3'-Tetrakis(3-hydroxytetradecanoyl)-D-glucosaminyl-1,6-beta-D-glucosamine 1,4'-bisphosphate + CMP-3-deoxy-D-manno-octulosonate <=> 3-Deoxy-D-manno-octulosonyl-lipid IV(A) + CMP (R04658, EC 2.4.99.12). Catalysed by 3-deoxy-D-manno-octulosonic-acid transferase: CJ739_2070.
8) 3-Deoxy-D-manno-octulosonyl-lipid IV(A) => KDO2-lipid IVA. 3-Deoxy-D-manno-octulosonyl-lipid IV(A) + CMP-3-deoxy-D-manno-octulosonate <=> KDO2-lipid IVA + CMP (R05074, EC 2.4.99.13). Catalysed by 3-deoxy-D-manno-octulosonic-acid transferase: CJ739_2070.
9) KDO2-lipid IVA => Lauroyl-KDO2-lipid IV(A). Dodecanoyl-[acyl-carrier protein] + KDO2-lipid IVA <=> Lauroyl-KDO2-lipid IV(A) + Acyl-carrier protein (R05146, EC 2.3.1.241). Catalysed by Kdo2-lipid IVA lauroyltransferase/acyltransferase: CJ739_3567.
10) Lauroyl-KDO2-lipid IV(A) => KDO2-lipid A. Reaction R05075. No gene is listed for this step.

Further reactions
* Octadecanoyl-[acyl-carrier protein] + H. pylori KDO2-lipid IVA <=> Stearoyl-KDO2-lipid IVA + Acyl-carrier protein (R12193, EC 2.3.1.-). Catalysed by Kdo2-lipid IVA lauroyltransferase/acyltransferase: CJ739_3567.
* 3-Deoxy-D-manno-octulosonyl-lipid IV(A) + CMP-3-deoxy-D-manno-octulosonate <=> Di[3-deoxy-D-manno-octulosonyl]-lipid IV(A) + CMP (R06285, EC 2.4.99.13). Catalysed by 3-deoxy-D-manno-octulosonic-acid transferase: CJ739_2070.

Other genes on the map
* CJ739_2655: Phosphoethanolamine transferase CptA [K19353; EC 2.7.8.-]
